Organism: Acinetobacter variabilis. Proteins placed by automatic annotation (unreviewed entries).

Member: diacylglycerol O-acyltransferase (EC 2.3.1.20). Genes: F969_01855 (N8WV93)
  an acyl-CoA + a 1,2-diacyl-sn-glycerol = a triacyl-sn-glycerol + CoA [RHEA:10868]

Pathway: triacylglycerol biosynthesis (glycerolipid metabolism) in Acinetobacter variabilis.
